Riboflavin/FAD biosynthesis in Methylogaea oryzae E10

Genome GCF_019669985.1 (Gammaproteobacteria); 7 of 12 orthologous groups present.

- ribA, GTP cyclohydrolase II (COG0807; EC 3.5.4.25): K5607_RS06530 (WP_221048580.1, 378 aa)
  GTP + 4 H2O = 2,5-diamino-6-hydroxy-4-(5-phosphoribosylamino)-pyrimidine + formate + 2 phosphate + 3 H(+)
- RibD1, Diaminohydroxyphosphoribosylaminopyrimidine deaminase (COG0117; EC 3.5.4.26): K5607_RS06520 (WP_221048578.1, 375 aa)
  2,5-diamino-6-hydroxy-4-(5-phosphoribosylamino)-pyrimidine + H2O + H(+) = 5-amino-6-(5-phospho-D-ribosylamino)uracil + NH4(+)
- RibD2, 5-amino-6-(5-phosphoribosylamino)uracil reductase (COG1985; EC 1.1.1.193): K5607_RS06520 (WP_221048578.1, 375 aa), K5607_RS14520 (WP_246598872.1, 284 aa)
  5-amino-6-(5-phospho-D-ribitylamino)uracil + NADP(+) = 5-amino-6-(5-phospho-D-ribosylamino)uracil + NADPH + H(+)
- RibB, 3,4-dihydroxy-2-butanone 4-phosphate synthase (COG0108; EC 4.1.99.12): K5607_RS06530 (WP_221048580.1, 378 aa)
  D-ribulose 5-phosphate = (2S)-2-hydroxy-3-oxobutyl phosphate + formate + H(+)
- RibE, 6,7-dimethyl-8-ribityllumazine synthase (COG0054; EC 2.5.1.78): K5607_RS06535 (WP_217995208.1, 156 aa)
  (2S)-2-hydroxy-3-oxobutyl phosphate + 5-amino-6-(D-ribitylamino)uracil = 6,7-dimethyl-8-(1-D-ribityl)lumazine + phosphate + 2 H2O + H(+)
- RibC, Riboflavin synthase (COG0307; EC 2.5.1.9): K5607_RS06525 (WP_221048579.1, 218 aa)
  2 6,7-dimethyl-8-(1-D-ribityl)lumazine + H(+) = 5-amino-6-(D-ribitylamino)uracil + riboflavin
- RibF1, FAD synthase (COG0196; EC 2.7.7.2): K5607_RS14665 (WP_221047452.1, 314 aa)
  FMN + ATP + H(+) = FAD + diphosphate
Not found in this genome: gch3 (COG2429), ArfB (COG1402), RibCA (COG1731), RifK (COG1339), RibL (COG0615)
